NAD biosynthesis in Candidatus Reidiella endopervernicosa

Genome GCF_013343005.1 (Gammaproteobacteria); 6 of 9 orthologous groups present.

- NadB, Aspartate oxidase (COG0029; EC 1.4.3.16): HUE57_RS12125 (WP_078484917.1, 544 aa), HUE57_RS12685 (WP_078482294.1, 537 aa)
  L-aspartate + O2 = iminosuccinate + H2O2
- NadA, Quinolinate synthase (COG0379; EC 2.5.1.72): HUE57_RS15180 (WP_078483926.1, 366 aa)
  iminosuccinate + dihydroxyacetone phosphate = quinolinate + phosphate + 2 H2O + H(+)
- NadC, Nicotinate-nucleotide pyrophosphorylase (COG0157; EC 2.4.2.19): HUE57_RS16480 (WP_078482822.1, 290 aa)
  nicotinate beta-D-ribonucleotide + CO2 + diphosphate = quinolinate + 5-phospho-alpha-D-ribose 1-diphosphate + 2 H(+)
- NadD, Nicotinate mononucleotide adenylyltransferase (COG1057; EC 2.7.7.18): HUE57_RS07395 (WP_078483195.1, 212 aa)
  nicotinate beta-D-ribonucleotide + ATP + H(+) = deamido-NAD(+) + diphosphate
- NadE, NAD+ synthase (COG0171; EC 6.3.1.5): HUE57_RS15410 (WP_078483447.1, 544 aa)
  deamido-NAD(+) + NH4(+) + ATP = AMP + diphosphate + NAD(+) + H(+)
- PncC, Nicotinamide mononucleotide deamidase (COG1546; EC 3.5.1.42): HUE57_RS14415 (WP_078482710.1, 161 aa)
  beta-nicotinamide D-ribonucleotide + H2O = nicotinate beta-D-ribonucleotide + NH4(+)
Not found in this genome: PncB (COG1488), NadR (COG1056), NadR3 (COG3172)
